# F1LTN5
Organism: Rattus norvegicus (translated from human by orthology)
Evidence: text mining, prediction, high-throughput screens or automatic expansion of pathway diagrams; not curated as such by hand
Identifier: F1LTN5

Text-mined or predicted regulation:
Transcription factors without a cited paper, each regulates transcription of F1LTN5: Egr1, Fos, Hnf4a, Tal1 [PAZAR, DoRothEA confidence D]